# Solute transport > primary active transport > V-type ATPase complex > assembly factor (VMA21)

Organism: Lotus japonicus
Source: MapMan bin assignment (PLAZA 5.0)

Genes assigned to this bin (1):
- Lj2g0008924

Identifier: 24.1.1.3
Parent bin: Solute transport > primary active transport > V-type ATPase complex
